Polymyxin Resistance (SMP0474725)

Organism: Escherichia coli (strain UTI89 / UPEC)
Category: Metabolite Pathway / Metabolic
Propagated by homology from SMP0002065

Summary
UDP-glucuronic acid compound undergoes a NAD dependent reaction through a bifunctional polymyxin resistance protein to produce UDP-Beta-L-threo-pentapyranos-4-ulose. This compound then reacts with L-glutamic acid through a UDP-4-amino-4-deoxy-L-arabinose--oxoglutarate aminotransferase to produce an oxoglutaric acid and UDP-4-amino-4-deoxy-beta-L-arabinopyranose The latter compound interacts with a N10-formyl-tetrahydrofolate through a bifunctional polymyxin resistance protein ArnA, resulting in a tetrahydrofolate, a hydrogen ion and a UDP-4-deoxy-4-formamido-beta-L-arabinopyranose, which in turn reacts with a product of the methylerythritol phosphate and polysoprenoid biosynthesis pathway, di-trans,octa-cis-undecaprenyl phosphate to produce a 4-deoxy-4-formamido-alpha-L-arabinopyranosyl ditrans, octacis-undecaprenyl phosphate. The compound 4-deoxy-4-formamido-alpha-L-arabinopyranosyl ditrans, octacis-undecaprenyl phosphate hypothetically reacts with water and results in the release of a formic acid and 4-amino-4-deoxy-α-L-arabinopyranosyl ditrans,octacis-undecaprenyl phosphate which in turn reacts with a KDO2-lipid A through a 4-amino-4-deoxy-L-arabinose transferase resulting in the release of a di-trans,octa-cis-undecaprenyl phosphate and a L-Ara4N-modified KDO2-Lipid A

Reactions among these elements
1. 4-deoxy-4-formamido-α-L-arabinopyranosyl ditrans,octacis-undecaprenyl phosphate + Water => 4-Amino-4-deoxy-α-L-arabinopyranosyl di-trans,octa-cis-undecaprenyl phosphate + Formic acid

Genes in the diagram
fmt, rffA, UTI89_C2240, caiT

Compounds and other labels in the diagram
(KDO)2-lipid A; 10-Formyltetrahydrofolate; 4-Amino-4-deoxy-α-L-arabinopyranosyl di-trans,octa-cis-undecaprenyl phosphate; 4-deoxy-4-formamido-α-L-arabinopyranosyl ditrans,octacis-undecaprenyl phosphate; Carbon dioxide; di-trans,octa-cis-undecaprenyl diphosphate; di-trans,octa-cis-undecaprenyl phosphate; Formic acid; Hydrogen Ion; L-Ara4N-modified KDO2-Lipid A; L-Glutamic acid; NAD; NADH; Oxoglutaric acid; Tetrahydrofolate; UDP-4-amino-4-deoxy-β-L-arabinopyranose; UDP-4-deoxy-4-formamido-β-L-arabinopyranose; UDP-β-L-Threo-pentapyranos-4-ulose; Uridine diphosphate glucuronic acid; Water